# One carbon pool by folate - Microbacterium galbinum
KEGG pathway mgab00670
Organism: Microbacterium galbinum (Prokaryotes > Bacteria > Actinomycetota > Microbacterium)
Derived from the reference map by orthology, which does not show that the pathway is active here.
Only part of this genome's gene assignments is listed here.
Class: Metabolism > Metabolism of cofactors and vitamins

C1-unit interconversion, prokaryotes (module M00140, partly present)
1. Tetrahydrofolate <=> 5,10-Methylenetetrahydrofolate. 5,10-Methylenetetrahydrofolate + Glycine + H2O <=> Tetrahydrofolate + L-Serine (R00945, EC 2.1.2.1). Catalysed by glycine hydroxymethyltransferase: KV396_11150.
2. 5,10-Methylenetetrahydrofolate <=> 5,10-Methenyltetrahydrofolate. 5,10-Methylenetetrahydrofolate + NADP+ <=> 5,10-Methenyltetrahydrofolate + NADPH (R01220, EC 1.5.1.5). Catalysed by methylenetetrahydrofolate dehydrogenase (NADP+) / methenyltetrahydrofolate cyclohydrolase: KV396_11155.
3. 5,10-Methenyltetrahydrofolate <=> 10-Formyltetrahydrofolate. 5,10-Methenyltetrahydrofolate + H2O <=> 10-Formyltetrahydrofolate + H+ (R01655, EC 3.5.4.9). Catalysed by methylenetetrahydrofolate dehydrogenase (NADP+) / methenyltetrahydrofolate cyclohydrolase: KV396_11155.
4. 10-Formyltetrahydrofolate <=> Tetrahydrofolate. Reaction R00943.

Methionine degradation (module M00035, partly present)
1. L-Methionine => S-Adenosyl-L-methionine. Orthophosphate + Diphosphate + S-Adenosyl-L-methionine <=> ATP + L-Methionine + H2O (R00177, EC 2.5.1.6). Catalysed by S-adenosylmethionine synthetase: metK (KV396_14625).
2. S-Adenosyl-L-methionine => S-Adenosyl-L-homocysteine. Reaction R04858.
3. S-Adenosyl-L-homocysteine => L-Homocysteine. Reaction R00192.
4. L-Serine + L-Homocysteine => L-Cystathionine. L-Serine + L-Homocysteine <=> L-Cystathionine + H2O (R01290, EC 4.2.1.22). Catalysed by cystathionine beta-synthase: KV396_02425.

Further reactions
* Betaine aldehyde => Betaine. Betaine aldehyde + NAD+ + H2O <=> Betaine + NADH + 2 H+ (R02565, EC 1.2.1.8). Catalysed by betaine-aldehyde dehydrogenase: KV396_04040.
* Betaine aldehyde => Betaine. Betaine aldehyde + NADP+ + H2O <=> Betaine + NADPH + 2 H+ (R02566, EC 1.2.1.8). Catalysed by betaine-aldehyde dehydrogenase: KV396_04040.
* Tetrahydrofolate <=> 5,10-Methylenetetrahydrofolate. [Protein]-S8-aminomethyldihydrolipoyllysine + Tetrahydrofolate <=> Dihydrolipoylprotein + 5,10-Methylenetetrahydrofolate + Ammonia (R04125, EC 2.1.2.10). Catalysed by glycine cleavage system T protein (aminomethyltransferase): KV396_11935.
* 5,10-Methylenetetrahydrofolate <=> Dihydrofolate. dUMP + 5,10-Methylenetetrahydrofolate <=> Dihydrofolate + dTMP (R02101, EC 2.1.1.45). Catalysed by thymidylate synthase: KV396_13270.
* Dihydrofolate <=> Tetrahydrofolate. Tetrahydrofolate + NAD+ <=> Dihydrofolate + NADH + H+ (R00936, EC 1.5.1.3). Catalysed by dihydrofolate reductase: KV396_13275.
* Dihydrofolate <=> Tetrahydrofolate. Tetrahydrofolate + NADP+ <=> Dihydrofolate + NADPH + H+ (R00939, EC 1.5.1.3). Catalysed by dihydrofolate reductase: KV396_13275.
* 5,10-Methenyltetrahydrofolate => Folinic acid. Folinic acid <=> 5,10-Methenyltetrahydrofolate + H2O (R02300, EC 2.1.2.10). Catalysed by glycine cleavage system T protein (aminomethyltransferase): KV396_11935.
* Folinic acid => 5,10-Methenyltetrahydrofolate. ATP + Folinic acid + H+ <=> ADP + Orthophosphate + 5,10-Methenyltetrahydrofolate (R02301, EC 6.3.3.2). Catalysed by 5-formyltetrahydrofolate cyclo-ligase: KV396_01740.
* 5,10-Methenyltetrahydrofolate => Tetrahydrofolate. 5'-Phosphoribosylglycinamide + 5,10-Methenyltetrahydrofolate + H2O <=> 5'-Phosphoribosyl-N-formylglycinamide + Tetrahydrofolate (R04326, EC 2.1.2.2). Catalysed by phosphoribosylglycinamide formyltransferase 1: purN (KV396_11010).
* 10-Formyltetrahydrofolate => Tetrahydrofolate. 10-Formyltetrahydrofolate + H2O <=> Formate + Tetrahydrofolate (R00944, EC 3.5.1.10). Catalysed by formyltetrahydrofolate deformylase: purU (KV396_03165).
* 10-Formyltetrahydrofolate <=> Tetrahydrofolate. 10-Formyltetrahydrofolate + 5'-Phosphoribosylglycinamide <=> Tetrahydrofolate + 5'-Phosphoribosyl-N-formylglycinamide (R04325, EC 2.1.2.2). Catalysed by phosphoribosylglycinamide formyltransferase 1: purN.
* 10-Formyltetrahydrofolate <=> Tetrahydrofolate. 10-Formyltetrahydrofolate + 1-(5'-Phosphoribosyl)-5-amino-4-imidazolecarboxamide <=> Tetrahydrofolate + 1-(5'-Phosphoribosyl)-5-formamido-4-imidazolecarboxamide (R04560, EC 2.1.2.3). Catalysed by phosphoribosylaminoimidazolecarboxamide formyltransferase / IMP cyclohydrolase: purH (KV396_11015).
* Folate => Tetrahydrofolate. Tetrahydrofolate + 2 NAD+ <=> Folate + 2 NADH + 2 H+ (R00937, EC 1.5.1.3). Catalysed by dihydrofolate reductase: KV396_13275.
* Folate => Tetrahydrofolate. Tetrahydrofolate + 2 NADP+ <=> Folate + 2 NADPH + 2 H+ (R00940, EC 1.5.1.3). Catalysed by dihydrofolate reductase: KV396_13275.
* Folate <=> Dihydrofolate. Dihydrofolate + NAD+ <=> Folate + NADH + H+ (R02235, EC 1.5.1.3). Catalysed by dihydrofolate reductase: KV396_13275.
* Folate <=> Dihydrofolate. Dihydrofolate + NADP+ <=> Folate + NADPH + H+ (R02236, EC 1.5.1.3). Catalysed by dihydrofolate reductase: KV396_13275.

Other genes on the map
* gcvP (KV396_11945): (GenBank) aminomethyl-transferring glycine dehydrogenase [K00281; EC 1.4.4.2]
* lpdA (KV396_00070): (GenBank) dihydrolipoyl dehydrogenase [K00382; EC 1.8.1.4]
* lpdA (KV396_15260): (GenBank) dihydrolipoyl dehydrogenase [K00382; EC 1.8.1.4]
* gcvH (KV396_11940): glycine cleavage system H protein [K02437]

Modules complete in this genome
* Glycine cleavage system (M00621)
